Coenzyme metabolism > prenylquinone biosynthesis > solanesyl diphosphate synthase activities > trans-long-chain prenyl diphosphate synthase (PPPS)
Lotus japonicus, MapMan bin assignment (MapMan store resource 543)

Identifier: 7.8.2.2
Parent bin: Coenzyme metabolism > prenylquinone biosynthesis > solanesyl diphosphate synthase activities

Genes assigned to this bin (2):
- lotjagi2g1v0405700
- lotjagi4g1v0099100
